Lipoprotein biosynthesis (diacylglyceryl transfer) in Clostridium colicanis DSM 13634

Class: Protein modification. Proteins placed by automatic annotation (unreviewed entries).

Member: phosphatidylglycerol--prolipoprotein diacylglyceryl transferase (EC 2.5.1.145). Genes: lgt (CLCOL_17650, A0A151ALI3)
  L-cysteinyl-[prolipoprotein] + a 1,2-diacyl-sn-glycero-3-phospho-(1'-sn-glycerol) = an S-1,2-diacyl-sn-glyceryl-L-cysteinyl-[prolipoprotein] + sn-glycerol 1-phosphate + H(+) [RHEA:56712]
